Organism: Bos taurus

Receptors in cell-cell communication lists:
1. GFRAL: listed by ConnectomeDB2025; inferred from the human pair; PMID 28846097, 28846098, 28846099, 28953886
2. RET: listed by ConnectomeDB2025; inferred from the human pair; PMID 28846099

Ligand: GDF15